AGORA2 Phascolarctobacterium faecium DSM 14760, a genome-scale metabolic model of Phascolarctobacterium faecium DSM 14760: subsystems with one or two reactions
Reactions are grouped by the subsystem they have in other AGORA2 strains.

Benzoate degradation
1. 4-oxalocrotonate tautomerase, EC 5.3.2.6
   2-Hydroxymuconate <-> 4-Oxalocrotonate  (cytoplasm)
   Genes: C8D73_RS05725
2. 4-carboxymuconolactone decarboxylase, EC 4.1.1.44
   2-Carboxy-2,5-dihydro-5-oxofuran-2-acetate + H+ -> 5-Oxo-4,5-dihydrofuran-2-acetate + CO2  (cytoplasm)
   Genes: C8D73_RS06615 or C8D73_RS04710 or C8D73_RS04725 or C8D73_RS05875

Carbon fixation pathways in prokaryotes
1. 3-Hydroxypropionyl-CoA hydro-lyase
   3-hydroxypropanoyl-CoA(4-) <-> H2O + acryloyl-CoA(4-)  (cytoplasm)
   Genes: C8D73_RS00605

Pentose and glucuronate interconversions
1. arabinose-5-phosphate isomerase, EC 5.3.1.13
   D-ribulose 5-phosphate(2-) <-> D-Arabinose 5-phosphate  (cytoplasm)
   Genes: C8D73_RS07025

Butanoate metabolism
1. acyl-CoA dehydrogenase (butanoyl-CoA), EC 1.3.8.1
   crotonoyl-CoA(4-) + H+ + NADH <-> Butanoyl-CoA + NAD+  (cytoplasm)
   Genes: C8D73_RS07820
2. Hydroxymethylglutaryl-CoA lyase, EC 4.1.3.4
   Hydroxymethylglutaryl-CoA -> Acetoacetate + Acetyl-CoA  (cytoplasm)
   Genes: C8D73_RS11030

Glutathione metabolism
1. Alanyl Aminopeptidase (Cys-Gly), EC 3.4.11.1, 3.4.11.2, 3.4.11.23, 3.4.13.-, 3.4.13.18
   L-cysteinylglycine + H2O -> L-cysteine + Glycine  (cytoplasm)
   Genes: C8D73_RS05020 or C8D73_RS00295 or C8D73_RS01435 or C8D73_RS10560
2. Gamma-glutamyltransferase, EC 2.3.2.2
   L-cysteinylglycine + L-glutamate -> Reduced glutathione + H2O  (cytoplasm)

Beta-alanine metabolism
1. Aspartate 1-Decarboxylase, EC 4.1.1.11, 4.1.1.15
   L-aspartate + H+ -> beta-alanine + CO2  (cytoplasm)
   Genes: C8D73_RS05705

Aminobenzoate degradation
1. Acylamide aminohydrolase, EC 3.5.1.4
   Benzamide + H2O -> benzoate + Ammonium  (cytoplasm)
   Genes: C8D73_RS10190

Transport, extracellular
1. Benzamide diffusion extracellular to periplasm
   Benzamide [extracellular] <-> Benzamide [periplasm]

Fructose and mannose metabolism
1. D-Fructose 1-Phosphate D-Glyceraldehyde-3-Phosphate-Lyase, EC 4.1.2.13
   D-Fructose 1-phosphate <-> Dihydroxyacetone phosphate + D-Glyceraldehyde  (cytoplasm)
   Genes: C8D73_RS10100
2. Phosphomannomutase, EC 5.4.2.8
   D-Mannose 1-phosphate <-> D-Mannose 6-phosphate  (cytoplasm)
   Genes: C8D73_RS10785

Nucleotide sugar metabolism
1. Glucose-1-Phosphate Thymidylyltransferase, EC 2.7.7.24
   dTTP + D-Glucose 1-phosphate + H+ -> dTDP-glucose(2-) + Diphosphate  (cytoplasm)
2. DTDPglucose 4, 6-Dehydratase, EC 4.2.1.46
   dTDP-glucose(2-) -> dTDP-4-dehydro-6-deoxy-alpha-D-glucose(2-) + H2O  (cytoplasm)
   Genes: C8D73_RS00095

Galactose metabolism
1. UTP-Glucose-1-Phosphate Uridylyltransferase, EC 2.7.7.9
   D-Glucose 1-phosphate + H+ + UTP <-> Diphosphate + UDPglucose  (cytoplasm)
   Genes: C8D73_RS10780
2. UDPglucose 4-Epimerase, EC 5.1.3.2
   UDPglucose <-> UDP-D-galactose(2-)  (cytoplasm)
   Genes: C8D73_RS01120 or C8D73_RS10775

tRNA Charging
1. glutamyl-tRNA reductase, EC 1.2.1.70
   L-Glutamyl-tRNA(Glu) + H+ + NADPH -> L-Glutamate 1-semialdehyde + NADP+ + tRNA (Glu)  (cytoplasm)
   Genes: C8D73_RS05475
2. Glutamyl-tRNA synthetase, EC 6.1.1.17
   ATP + L-glutamate + tRNA (Glu) -> AMP + L-Glutamyl-tRNA(Glu) + Diphosphate  (cytoplasm)
   Genes: C8D73_RS03265 or C8D73_RS06550

Tetrahydrobiopterin metabolism
1. GTP Cyclohydrolase I, EC 3.5.4.16
   GTP + H2O -> 7,8-dihydroneopterin 3-triphosphate(4-) + Formate + H+  (cytoplasm)
   Genes: C8D73_RS01805

Miscellaneous
1. Carboxylic Acid Dissociation, EC 4.2.1.1
   CO2 + H2O <-> H+ + Bicarbonate  (cytoplasm)
   Genes: C8D73_RS08860

Drug metabolism
1. H+/K+ Gastric/Non-Gastric P-ATPase And ABC ATPase, periplasmatic, EC 3.6.3.10, 3.6.3.12
   ATP [cytoplasm] + H2O [cytoplasm] + potassium [periplasm] -> ADP [cytoplasm] + H+ [periplasm] + potassium [cytoplasm] + phosphate [cytoplasm]

Squalene and cholesterol synthesis
1. Isopentenyl-Diphosphate D-Isomerase, EC 5.3.3.2
   Isopentenyl diphosphate <-> Dimethylallyl diphosphate  (cytoplasm)
   Genes: C8D73_RS00555

Others
1. Malonate decarboxylase, EC 4.1.1.89
   Malonate + H+ -> Acetate + CO2  (cytoplasm)
   Genes: C8D73_RS05650 and unknown gene and C8D73_RS05645 and unknown genes and C8D73_RS05660

Nitrogen metabolism
1. Nitrogenase, EC 1.19.6.1
   16 ATP + 8 Reduced ferredoxin + 16 H2O + 2 Nitrogen -> 16 ADP + 8 Oxidized ferredoxin + 2 Hydrogen + 12 H+ + 4 Ammonium + 16 phosphate  (cytoplasm)
   Genes: C8D73_RS10130

Unassigned
1. Oxaloacetate Decarboxylase, EC 1.1.1.38, 1.1.1.40, 4.1.1.-, 4.1.1.3
   H+ + Oxaloacetate -> CO2 + Pyruvate  (cytoplasm)
   Genes: C8D73_RS06595 or C8D73_RS05675 or C8D73_RS03855 or C8D73_RS11130

Oxidative phosphorylation
1. Inorganic Diphosphatase, EC 3.6.1.1
   H2O + Diphosphate -> H+ + 2 phosphate  (cytoplasm)
   Genes: C8D73_RS08835

ROS detoxification
1. Superoxide Dismutase, EC 1.15.1.1
   2 H+ + 2 superoxide -> Hydrogen peroxide + O2  (cytoplasm)
   Genes: C8D73_RS08610
2. hydrogen peroxide reductase (thioredoxin), EC 1.11.1.7
   Hydrogen peroxide + Reduced thioredoxin -> 2 H2O + Oxidized thioredoxin  (cytoplasm)
   Genes: C8D73_RS04325

Sulfur metabolism
1. Thioredoxin reductase (EC 1.8.1.9)
   H+ + NADPH + Oxidized thioredoxin <-> NADP+ + Reduced thioredoxin  (cytoplasm)
   Genes: C8D73_RS10525 or C8D73_RS04320